MapMan bin: RNA biosynthesis > RNA polymerase II-dependent transcription > pre-initiation complex > TFIIe basal transcription factor complex > alpha subunit
Species: Arabidopsis thaliana
Database: MapMan bin assignment (Mercator4 X4, Ensembl Plants 39)
Identifier: 15.3.2.4.1
Parent bin: RNA biosynthesis > RNA polymerase II-dependent transcription > pre-initiation complex > TFIIe basal transcription factor complex

Genes assigned to this bin (3):
- AT1G03280 (Transcription factor TFIIE, alpha subunit)
- AT4G20340 (Transcription factor TFIIE, alpha subunit)
- AT4G20810 (transcription initiation factor IIE (TFIIE) alpha subunit family protein / general transcription factor TFIIE family protein)
